Organism: Microlunatus sagamiharensis. Proteins placed by automatic annotation (unreviewed entries).

Sub-pathway: UDP-N-acetyl-alpha-D-glucosamine from N-acetyl-alpha-D-glucosamine 1-phosphate
Step 1 of 1: UDP-N-acetylglucosamine diphosphorylase (EC 2.7.7.23); glucosamine-1-phosphate N-acetyltransferase (EC 2.3.1.157). Genes: glmU (SAMN04488544_2791, A0A1H2MVM5)
  N-acetyl-alpha-D-glucosamine 1-phosphate + UTP + H(+) = UDP-N-acetyl-alpha-D-glucosamine + diphosphate [RHEA:13509]
  alpha-D-glucosamine 1-phosphate + acetyl-CoA = N-acetyl-alpha-D-glucosamine 1-phosphate + CoA + H(+) [RHEA:13725]

Pathway: UDP-N-acetyl-alpha-D-glucosamine biosynthesis (nucleotide-sugar biosynthesis) in Microlunatus sagamiharensis.
